# Flagellar assembly - Azoarcus sp. DD4
KEGG pathway azr02040
Organism: Azoarcus sp. DD4 (Prokaryotes > Bacteria > Betaproteobacteria > Azoarcus)
The steps and any description are KEGG's general ones. This genome's genes are matched to them by orthology.
Class: Cellular Processes > Cell motility

## Genes
CJ010_07995: flagellar hook-basal body complex protein FliE [K02408]
CJ010_07980: flagellar M-ring protein FliF [K02409]
CJ010_07975: flagellar motor switch protein FliG [K02410]
CJ010_07970: flagellar assembly protein FliH [K02411]
fliI (CJ010_07965): flagellar protein export ATPase FliI [K02412; EC 7.4.2.8]
fliJ (CJ010_07960): flagellar export protein FliJ [K02413]
CJ010_17165: hypothetical protein [K02414]
CJ010_17170: flagellar basal body protein FliL [K02415]
CJ010_17175: flagellar motor switch protein FliM [K02416]
CJ010_17180: flagellar motor switch protein FliN [K02417]
fliO (CJ010_17185): flagellar biosynthetic protein FliO [K02418]
fliP (CJ010_17190): flagellar biosynthetic protein FliP [K02419]
fliQ (CJ010_17195): flagellar biosynthetic protein FliQ [K02420]
fliR (CJ010_17200): flagellar biosynthetic protein FliR [K02421]
flhA (CJ010_06655): flagellar biosynthesis protein FlhA [K02400]
CJ010_06650: flagellar biosynthesis protein FlhB [K02401]
CJ010_17265: flagella basal body P-ring formation protein FlgA [K02386]
flgB (CJ010_17260): flagellar basal body rod protein FlgB [K02387]
flgC (CJ010_17255): flagellar basal body rod protein FlgC [K02388]
CJ010_17250: flagellar biosynthesis protein FlgD [K02389]
CJ010_17245: hypothetical protein [K02390]
flgF (CJ010_17240): flagellar basal-body rod protein FlgF [K02391]
flgG (CJ010_17235): flagellar basal-body rod protein FlgG [K02392]
CJ010_17230: flagellar biosynthesis protein FlgH [K02393]
CJ010_17225: flagellar biosynthesis protein FlgI [K02394]
flgJ (CJ010_17220): flagellar assembly peptidoglycan hydrolase FlgJ [K02395]
CJ010_17215: flagellar hook-associated protein FlgK [K02396]
flgL (CJ010_17210): flagellar hook-associated protein 3 [K02397]
CJ010_08035: flagellin [K02406]
CJ010_08055: flagellin [K02406]
CJ010_08025: flagellar hook-associated protein [K02407]
fliS (CJ010_08020): flagellar export chaperone FliS [K02422]
CJ010_08015: flagellar protein FliT [K02423]
motA (CJ010_08985): flagellar motor stator protein MotA [K02556]
motC (CJ010_06675): flagellar motor protein [K02556]
CJ010_08990: flagellar motor protein MotB [K02557]
CJ010_06685: flagellar motor protein MotD [K02557]
flgM (CJ010_17270): flagellar biosynthesis anti-sigma factor FlgM [K02398]
CJ010_17275: flagellar protein FlgN [K02399]
CJ010_19850: RNA polymerase sigma factor RpoD [K03086]
CJ010_08975: flagellar transcriptional regulator FlhD [K02403]
CJ010_08980: transcriptional regulator FlhC [K02402]
CJ010_03390: RNA polymerase factor sigma-54 [K03092]
CJ010_07990: sigma-54-dependent Fis family transcriptional regulator [K10943]
CJ010_06670: RNA polymerase sigma factor FliA [K02405]
